Organism: Zea mays
Source: MapMan bin assignment (PLAZA 5.0)

Genes assigned to this bin (32):
LOC103643350, LOC542354, LOC103648371, LOC103645899, LOC100281569, LOC103648368, Zm00001eb407700, LOC103636410, LOC109939227, LOC100501883, LOC103633277, LOC100272682, LOC103629219, LOC100191473, LOC103645890, LOC103641631, LOC103626112, LOC100382315, LOC542664, LOC103642745, Zm00001eb069440, LOC103630934, LOC100273902, LOC103651136, LOC103633167,
LOC103636588, LOC103638818, LOC103641637, LOC100279279, LOC100273967, LOC103645886, LOC103648367

MapMan bin: Protein modification > phosphorylation > TKL protein kinase superfamily > G-Lectin protein kinase families > protein kinase (SD-1)
Identifier: 18.4.1.24.1
Parent bin: Protein modification > phosphorylation > TKL protein kinase superfamily > G-Lectin protein kinase families
